3-deoxy-D-manno-octulosonate biosynthesis in Chryseobacterium scophthalmum

Class: Carbohydrate biosynthesis. Proteins placed by automatic annotation (unreviewed entries).

Sub-pathway: 3-deoxy-D-manno-octulosonate from D-ribulose 5-phosphate
Step 2 of 3: 3-deoxy-8-phosphooctulonate synthase (EC 2.5.1.55). Genes: SAMN05421769_0845 (A0A1N6EZH5)
  D-arabinose 5-phosphate + phosphoenolpyruvate + H2O = 3-deoxy-alpha-D-manno-2-octulosonate-8-phosphate + phosphate [RHEA:14053]
